Citrate cycle (TCA cycle) - Phyllobacterium pellucidum
KEGG pathway pped00020
Organism: Phyllobacterium pellucidum (Prokaryotes > Bacteria > Alphaproteobacteria > Phyllobacterium)
The steps and any description are KEGG's general ones. This genome's genes are matched to them by orthology.
Only part of this genome's gene assignments is listed here.
Class: Metabolism > Carbohydrate metabolism

[Citrate cycle, second carbon oxidation, 2-oxoglutarate => oxaloacetate (module M00011, complete in this genome)]
Step 1: 2-Oxoglutarate + Enzyme N6-(lipoyl)lysine => [Dihydrolipoyllysine-residue succinyltransferase] S-succinyldihydrolipoyllysine. Reaction R00621 then R03316 or R01700.
Step 2: [Dihydrolipoyllysine-residue succinyltransferase] S-succinyldihydrolipoyllysine <=> Succinyl-CoA + Enzyme N6-(dihydrolipoyl)lysine. Succinyl-CoA + Enzyme N6-(dihydrolipoyl)lysine <=> CoA + [Dihydrolipoyllysine-residue succinyltransferase] S-succinyldihydrolipoyllysine (R02570, EC 2.3.1.61). Catalysed by 2-oxoglutarate dehydrogenase E2 component (dihydrolipoamide succinyltransferase): odhB (LLE51_002245).
Step 3: Enzyme N6-(dihydrolipoyl)lysine <=> Enzyme N6-(lipoyl)lysine. Enzyme N6-(dihydrolipoyl)lysine + NAD+ <=> Enzyme N6-(lipoyl)lysine + NADH + H+ (R07618, EC 1.8.1.4). Catalysed by dihydrolipoyl dehydrogenase: lpdA (LLE51_002235), lpdA (LLE51_010115), lpdA (LLE51_010605).
Step 4: Succinyl-CoA <=> Succinate. ATP + Succinate + CoA <=> ADP + Orthophosphate + Succinyl-CoA (R00405, EC 6.2.1.5). Catalysed by succinyl-CoA synthetase alpha subunit: sucD (LLE51_002255); succinyl-CoA synthetase beta subunit: sucC (LLE51_002260).
Step 5: Succinate <=> Fumarate. Quinone + Succinate <=> Hydroquinone + Fumarate (R02164, EC 1.3.5.1). Catalysed by succinate dehydrogenase flavoprotein subunit: sdhA (LLE51_002150); succinate dehydrogenase iron-sulfur subunit: LLE51_002145; succinate dehydrogenase membrane anchor subunit: sdhD (LLE51_002155).
Step 6: Fumarate <=> (S)-Malate. (S)-Malate <=> Fumarate + H2O (R01082, EC 4.2.1.2). Catalysed by fumarate hydratase, class II: fumC (LLE51_006475).
Step 7: (S)-Malate <=> Oxaloacetate. (S)-Malate + NAD+ <=> Oxaloacetate + NADH + H+ (R00342, EC 1.1.1.37). Catalysed by malate dehydrogenase: mdh (LLE51_002265).

[Citrate cycle, first carbon oxidation, oxaloacetate => 2-oxoglutarate (module M00010, complete in this genome)]
Step 1: Oxaloacetate + Acetyl-CoA <=> Citrate. Citrate + CoA <=> Acetyl-CoA + H2O + Oxaloacetate (R00351, EC 2.3.3.1). Catalysed by citrate synthase: gltA (LLE51_010485).
Step 2: Citrate <=> Isocitrate. Citrate <=> cis-Aconitate + H2O (R01325, EC 4.2.1.3). Catalysed by aconitate hydratase A / 2-methylisocitrate dehydratase: acnA (LLE51_002325). Then: Isocitrate <=> cis-Aconitate + H2O (R01900, EC 4.2.1.3). Catalysed by aconitate hydratase A / 2-methylisocitrate dehydratase: acnA. Alternatively: Citrate <=> Isocitrate (R01324, EC 4.2.1.3). Catalysed by aconitate hydratase A / 2-methylisocitrate dehydratase: acnA.
Step 3: Isocitrate => 2-Oxoglutarate. Reaction R01899 then R00268 or R00267 or R00709.

[Further reactions]
  Pyruvate + Thiamin diphosphate => 2-(alpha-Hydroxyethyl)thiamine diphosphate. Pyruvate + Thiamin diphosphate <=> 2-(alpha-Hydroxyethyl)thiamine diphosphate + CO2 (R00014, EC 1.2.4.1). Catalysed by pyruvate dehydrogenase E1 component subunit alpha: pdhA (LLE51_010585).
  2-(alpha-Hydroxyethyl)thiamine diphosphate + Enzyme N6-(lipoyl)lysine <=> [Dihydrolipoyllysine-residue acetyltransferase] S-acetyldihydrolipoyllysine + Thiamin diphosphate (R03270, EC 1.2.4.1). Catalysed by pyruvate dehydrogenase E1 component subunit alpha: pdhA.
  Oxaloacetate => Phosphoenolpyruvate. ATP + Oxaloacetate <=> ADP + Phosphoenolpyruvate + CO2 (R00341, EC 4.1.1.49). Catalysed by phosphoenolpyruvate carboxykinase (ATP): LLE51_002675.
  Pyruvate => Oxaloacetate. ATP + Pyruvate + HCO3- <=> ADP + Orthophosphate + Oxaloacetate (R00344, EC 6.4.1.1). Catalysed by pyruvate carboxylase: pyc (LLE51_001440).

[Modules complete in this genome]
  Citrate cycle, first carbon oxidation, oxaloacetate => 2-oxoglutarate (M00010)
  Citrate cycle, second carbon oxidation, 2-oxoglutarate => oxaloacetate (M00011)
  Gluconeogenesis, oxaloacetate => fructose-6P (M00003)
